Pathway: Glycerolipid metabolism - Lentilactobacillus kefiri
KEGG pathway lkf00561
Organism: Lentilactobacillus kefiri (Prokaryotes > Bacteria > Bacilli > Lentilactobacillus)
Genes are placed on KEGG's reference pathway by orthology. The organism may not use every step.
Class: Metabolism > Lipid metabolism

Reactions:
* 1-Acyl-sn-glycerol 3-phosphate => Phosphatidate. Phosphatidate + CoA <=> 1-Acyl-sn-glycerol 3-phosphate + Acyl-CoA (R02241, EC 2.3.1.51). Catalysed by 1-acyl-sn-glycerol-3-phosphate acyltransferase: DNL43_09320.
* Glycerol => sn-Glycerol 3-phosphate. ATP + Glycerol <=> ADP + sn-Glycerol 3-phosphate (R00847, EC 2.7.1.30). Catalysed by glycerol kinase: glpK (DNL43_02680), glpK (DNL43_09800).
* Acyl phosphate + sn-Glycerol 3-phosphate => 1-Acyl-sn-glycerol 3-phosphate. Acyl phosphate + sn-Glycerol 3-phosphate <=> 1-Acyl-sn-glycerol 3-phosphate + Orthophosphate (R12241, EC 2.3.1.275). Catalysed by acyl phosphate:glycerol-3-phosphate acyltransferase: DNL43_10030.
* 1,2-Diacyl-sn-glycerol => Phosphatidate. ATP + 1,2-Diacyl-sn-glycerol <=> ADP + Phosphatidate (R02240, EC 2.7.1.107). Catalysed by diacylglycerol kinase (ATP): DNL43_00850.
* 1,2-Diacyl-sn-glycerol => 3-D-Glucosyl-1,2-diacylglycerol. UDP-glucose + 1,2-Diacyl-sn-glycerol <=> UDP + 3-D-Glucosyl-1,2-diacylglycerol (R02689, EC 2.4.1.336). Catalysed by 1,2-diacylglycerol 3-beta-glucosyltransferase: DNL43_04170.
* Diglucosyldiacylglycerol => Glycerophosphoglycoglycerolipid. Phosphatidylglycerol + Diglucosyldiacylglycerol <=> 1,2-Diacyl-sn-glycerol + Glycerophosphoglycoglycerolipid (R05081, EC 2.7.8.20). Catalysed by lipoteichoic acid synthase: DNL43_00565, DNL43_02845.
* Digalactosyl-diacylglycerol => 1,2-Diacyl-3-beta-D-galactosyl-sn-glycerol. Digalactosyl-diacylglycerol + H2O <=> 1,2-Diacyl-3-beta-D-galactosyl-sn-glycerol + D-Galactose (R04470, EC 3.2.1.22). Catalysed by alpha-galactosidase: DNL43_05950, DNL43_06265.
* 1,2-Diacyl-sn-glycerol => 1,2-Diacyl-3-alpha-D-glucosyl-sn-glycerol. UDP-glucose + 1,2-Diacyl-sn-glycerol <=> UDP + 1,2-Diacyl-3-alpha-D-glucosyl-sn-glycerol (R10850, EC 2.4.1.337). Catalysed by 1,2-diacylglycerol 3-alpha-glucosyltransferase: DNL43_00580.
* alpha-Kojibiosyldiacylglycerol => Glycerophosphoglycoglycerolipid. Phosphatidylglycerol + alpha-Kojibiosyldiacylglycerol <=> 1,2-Diacyl-sn-glycerol + Glycerophosphoglycoglycerolipid (R10849, EC 2.7.8.20). Catalysed by lipoteichoic acid synthase: DNL43_00565, DNL43_02845.
* Glycerol <=> Glycerone. Glycerol + NAD+ <=> Glycerone + NADH + H+ (R01034, EC 1.1.1.6). Catalysed by glycerol dehydrogenase: DNL43_04005, DNL43_05580.
* D-Glycerate => 2-Phospho-D-glycerate. D-Glycerate + ATP <=> 2-Phospho-D-glycerate + ADP (R08572, EC 2.7.1.165). Catalysed by glycerate 2-kinase: DNL43_05020.
* 3-Hydroxypropanal => Propane-1,3-diol. Propane-1,3-diol + NAD+ <=> 3-Hydroxypropanal + NADH + H+ (R03119, EC 1.1.1.202). Catalysed by 1,3-propanediol dehydrogenase: DNL43_02080.
* Acyl-[acyl-carrier protein] => Acyl phosphate. Acyl-[acyl-carrier protein] + Orthophosphate <=> Acyl phosphate + Acyl-carrier protein (R12240, EC 2.3.1.274). Catalysed by phosphate acyltransferase: DNL43_10110.

Compounds on the reference map, across all species:
UDP-glucose; Acyl-CoA; sn-Glycerol 3-phosphate; D-Glucose 1-phosphate; Glycerone phosphate; Glycerol; Fatty acid; Acyl-[acyl-carrier protein]; Glycerone; 3-Phospho-D-glycerate; D-Glycerate; Phosphatidate; Triacylglycerol; D-Glyceraldehyde; 2-Phospho-D-glycerate; 1,2-Diacyl-sn-glycerol; 1-Acyl-sn-glycerol 3-phosphate; 3-Hydroxypropanal; 1-Acylglycerol; Acyl phosphate; Propane-1,3-diol; 1,2-Diacyl-3-beta-D-galactosyl-sn-glycerol; 3-D-Glucosyl-1,2-diacylglycerol; 2-Acyl-3-O-(beta-D-galactosyl)-sn-glycerol; 1,2-Diacyl-3-[3-(alpha-D-N-acetylneuraminyl)-beta-D-galactosyl]-sn-glycerol; 3-beta-D-Galactosyl-sn-glycerol; Digalactosyl-diacylglycerol; Acyl1-monogalactosyl-diacylglycerol; Diglucosyldiacylglycerol; Glycerophosphoglycoglycerolipid; Lipoteichoic acid; 1,2-Diacyl-3-alpha-D-glucosyl-sn-glycerol; alpha-Kojibiosyldiacylglycerol; UDP-6-sulfoquinovose; Sulfoquinovosyldiacylglycerol; Glycerophosphoglycoglycerolipid; Lipoteichoic acid; 1,2-Diacyl-3-O-[beta-D-galactosyl-(1->6)-beta-D-galactosyl]-sn-glycerol

Related pathways:
* Glycolysis / Gluconeogenesis; Fatty acid degradation; Glycerophospholipid metabolism
